Fatty acid biosynthesis - Actinomyces radicidentis
KEGG pathway ard00061
Organism: Actinomyces radicidentis (Prokaryotes > Bacteria > Actinomycetota > Actinomyces)
Genes are placed on KEGG's reference pathway by orthology. The organism may not use every step.
Class: Metabolism > Lipid metabolism

Fatty acid biosynthesis, elongation (module M00083, complete in this genome)
1) Acetyl-[acyl-carrier protein] + Malonyl-[acyl-carrier protein] => Acetoacetyl-[acp]. Acetyl-[acyl-carrier protein] + Malonyl-[acyl-carrier protein] <=> Acetoacetyl-[acp] + CO2 + Acyl-carrier protein (R04355, EC 2.3.1.179, 2.3.1.-). Catalysed by 3-oxoacyl-[acyl-carrier-protein] synthase II: AXF14_09760; fatty acid synthase, bacteria type: AXF14_10590.
2) Acetoacetyl-[acp] <=> (3R)-3-Hydroxybutanoyl-[acyl-carrier protein]. (3R)-3-Hydroxybutanoyl-[acyl-carrier protein] + NADP+ <=> Acetoacetyl-[acp] + NADPH + H+ (R04533, EC 1.1.1.100, 2.3.1.-). Catalysed by 3-oxoacyl-[acyl-carrier protein] reductase: AXF14_00990, AXF14_09290, AXF14_11680; fatty acid synthase, bacteria type: AXF14_10590.
3) (3R)-3-Hydroxybutanoyl-[acyl-carrier protein] <=> But-2-enoyl-[acyl-carrier protein]. (3R)-3-Hydroxybutanoyl-[acyl-carrier protein] <=> But-2-enoyl-[acyl-carrier protein] + H2O (R04428, EC 2.3.1.-). Catalysed by fatty acid synthase, bacteria type: AXF14_10590.
4) But-2-enoyl-[acyl-carrier protein] <=> Butyryl-[acp]. Butyryl-[acp] + NAD+ <=> But-2-enoyl-[acyl-carrier protein] + NADH + H+ (R04429, EC 2.3.1.-). Catalysed by fatty acid synthase, bacteria type: AXF14_10590.
5) Butyryl-[acp] + Malonyl-[acyl-carrier protein] => 3-Oxohexanoyl-[acp]. Butyryl-[acp] + Malonyl-[acyl-carrier protein] <=> 3-Oxohexanoyl-[acp] + CO2 + Acyl-carrier protein (R04952, EC 2.3.1.179, 2.3.1.-). Catalysed by 3-oxoacyl-[acyl-carrier-protein] synthase II: AXF14_09760; fatty acid synthase, bacteria type: AXF14_10590.
6) 3-Oxohexanoyl-[acp] <=> (3R)-3-Hydroxyhexanoyl-[acyl-carrier protein]. (3R)-3-Hydroxyhexanoyl-[acyl-carrier protein] + NADP+ <=> 3-Oxohexanoyl-[acp] + NADPH + H+ (R04953, EC 1.1.1.100, 2.3.1.-). Catalysed by 3-oxoacyl-[acyl-carrier protein] reductase: AXF14_00990, AXF14_09290, AXF14_11680; fatty acid synthase, bacteria type: AXF14_10590.
7) (3R)-3-Hydroxyhexanoyl-[acyl-carrier protein] <=> trans-Hex-2-enoyl-[acp]. (3R)-3-Hydroxyhexanoyl-[acyl-carrier protein] <=> trans-Hex-2-enoyl-[acp] + H2O (R04954, EC 2.3.1.-). Catalysed by fatty acid synthase, bacteria type: AXF14_10590.
8) trans-Hex-2-enoyl-[acp] <=> Hexanoyl-[acp]. Hexanoyl-[acp] + NAD+ <=> trans-Hex-2-enoyl-[acp] + NADH + H+ (R04955, EC 2.3.1.-). Catalysed by fatty acid synthase, bacteria type: AXF14_10590.
9) Hexanoyl-[acp] + Malonyl-[acyl-carrier protein] => 3-Oxooctanoyl-[acp]. Hexanoyl-[acp] + Malonyl-[acyl-carrier protein] <=> 3-Oxooctanoyl-[acp] + CO2 + Acyl-carrier protein (R04957, EC 2.3.1.179, 2.3.1.-). Catalysed by 3-oxoacyl-[acyl-carrier-protein] synthase II: AXF14_09760; fatty acid synthase, bacteria type: AXF14_10590.
10) 3-Oxooctanoyl-[acp] <=> (3R)-3-Hydroxyoctanoyl-[acyl-carrier protein]. (3R)-3-Hydroxyoctanoyl-[acyl-carrier protein] + NADP+ <=> 3-Oxooctanoyl-[acp] + NADPH + H+ (R04536, EC 1.1.1.100, 2.3.1.-). Catalysed by 3-oxoacyl-[acyl-carrier protein] reductase: AXF14_00990, AXF14_09290, AXF14_11680; fatty acid synthase, bacteria type: AXF14_10590.
11) (3R)-3-Hydroxyoctanoyl-[acyl-carrier protein] <=> trans-Oct-2-enoyl-[acp]. (3R)-3-Hydroxyoctanoyl-[acyl-carrier protein] <=> trans-Oct-2-enoyl-[acp] + H2O (R04537, EC 2.3.1.-). Catalysed by fatty acid synthase, bacteria type: AXF14_10590.
12) trans-Oct-2-enoyl-[acp] <=> Octanoyl-[acp]. Octanoyl-[acp] + NAD+ <=> trans-Oct-2-enoyl-[acp] + NADH + H+ (R04958, EC 2.3.1.-). Catalysed by fatty acid synthase, bacteria type: AXF14_10590.
13) Octanoyl-[acp] + Malonyl-[acyl-carrier protein] => 3-Oxodecanoyl-[acp]. Octanoyl-[acp] + Malonyl-[acyl-carrier protein] <=> 3-Oxodecanoyl-[acp] + CO2 + Acyl-carrier protein (R04960, EC 2.3.1.179, 2.3.1.-). Catalysed by 3-oxoacyl-[acyl-carrier-protein] synthase II: AXF14_09760; fatty acid synthase, bacteria type: AXF14_10590.
14) 3-Oxodecanoyl-[acp] <=> (3R)-3-Hydroxydecanoyl-[acyl-carrier protein]. (3R)-3-Hydroxydecanoyl-[acyl-carrier protein] + NADP+ <=> 3-Oxodecanoyl-[acp] + NADPH (R04534, EC 1.1.1.100, 2.3.1.-). Catalysed by 3-oxoacyl-[acyl-carrier protein] reductase: AXF14_00990, AXF14_09290, AXF14_11680; fatty acid synthase, bacteria type: AXF14_10590.
15) (3R)-3-Hydroxydecanoyl-[acyl-carrier protein] <=> trans-Dec-2-enoyl-[acp]. (3R)-3-Hydroxydecanoyl-[acyl-carrier protein] <=> trans-Dec-2-enoyl-[acp] + H2O (R04535, EC 2.3.1.-). Catalysed by fatty acid synthase, bacteria type: AXF14_10590.
16) trans-Dec-2-enoyl-[acp] <=> Decanoyl-[acp]. Decanoyl-[acp] + NAD+ <=> trans-Dec-2-enoyl-[acp] + NADH + H+ (R04961, EC 2.3.1.-). Catalysed by fatty acid synthase, bacteria type: AXF14_10590.
17) Decanoyl-[acp] + Malonyl-[acyl-carrier protein] => 3-Oxododecanoyl-[acp]. Decanoyl-[acp] + Malonyl-[acyl-carrier protein] <=> 3-Oxododecanoyl-[acp] + CO2 + Acyl-carrier protein (R04963, EC 2.3.1.179, 2.3.1.-). Catalysed by 3-oxoacyl-[acyl-carrier-protein] synthase II: AXF14_09760; fatty acid synthase, bacteria type: AXF14_10590.
18) 3-Oxododecanoyl-[acp] <=> (3R)-3-Hydroxydodecanoyl-[acyl-carrier protein]. (3R)-3-Hydroxydodecanoyl-[acyl-carrier protein] + NADP+ <=> 3-Oxododecanoyl-[acp] + NADPH + H+ (R04964, EC 1.1.1.100, 2.3.1.-). Catalysed by 3-oxoacyl-[acyl-carrier protein] reductase: AXF14_00990, AXF14_09290, AXF14_11680; fatty acid synthase, bacteria type: AXF14_10590.
19) (3R)-3-Hydroxydodecanoyl-[acyl-carrier protein] <=> trans-Dodec-2-enoyl-[acp]. (3R)-3-Hydroxydodecanoyl-[acyl-carrier protein] <=> trans-Dodec-2-enoyl-[acp] + H2O (R04965, EC 2.3.1.-). Catalysed by fatty acid synthase, bacteria type: AXF14_10590.
20) trans-Dodec-2-enoyl-[acp] <=> Dodecanoyl-[acyl-carrier protein]. Dodecanoyl-[acyl-carrier protein] + NAD+ <=> trans-Dodec-2-enoyl-[acp] + NADH + H+ (R04724, EC 2.3.1.-). Catalysed by fatty acid synthase, bacteria type: AXF14_10590.
21) Dodecanoyl-[acyl-carrier protein] + Malonyl-[acyl-carrier protein] => 3-Oxotetradecanoyl-[acp]. Dodecanoyl-[acyl-carrier protein] + Malonyl-[acyl-carrier protein] <=> 3-Oxotetradecanoyl-[acp] + CO2 + Acyl-carrier protein (R04726, EC 2.3.1.179, 2.3.1.-). Catalysed by 3-oxoacyl-[acyl-carrier-protein] synthase II: AXF14_09760; fatty acid synthase, bacteria type: AXF14_10590.
22) 3-Oxotetradecanoyl-[acp] <=> (3R)-3-Hydroxytetradecanoyl-[acyl-carrier protein]. (3R)-3-Hydroxytetradecanoyl-[acyl-carrier protein] + NADP+ <=> 3-Oxotetradecanoyl-[acp] + NADPH + H+ (R04566, EC 1.1.1.100, 2.3.1.-). Catalysed by 3-oxoacyl-[acyl-carrier protein] reductase: AXF14_00990, AXF14_09290, AXF14_11680; fatty acid synthase, bacteria type: AXF14_10590.
23) (3R)-3-Hydroxytetradecanoyl-[acyl-carrier protein] <=> trans-Tetradec-2-enoyl-[acp]. (3R)-3-Hydroxytetradecanoyl-[acyl-carrier protein] <=> trans-Tetradec-2-enoyl-[acp] + H2O (R04568, EC 2.3.1.-). Catalysed by fatty acid synthase, bacteria type: AXF14_10590.
24) trans-Tetradec-2-enoyl-[acp] <=> Tetradecanoyl-[acp]. Tetradecanoyl-[acp] + NAD+ <=> trans-Tetradec-2-enoyl-[acp] + NADH + H+ (R04966, EC 2.3.1.-). Catalysed by fatty acid synthase, bacteria type: AXF14_10590.
25) Tetradecanoyl-[acp] + Malonyl-[acyl-carrier protein] => 3-Oxohexadecanoyl-[acp]. Tetradecanoyl-[acp] + Malonyl-[acyl-carrier protein] <=> 3-Oxohexadecanoyl-[acp] + CO2 + Acyl-carrier protein (R04968, EC 2.3.1.179, 2.3.1.-). Catalysed by 3-oxoacyl-[acyl-carrier-protein] synthase II: AXF14_09760; fatty acid synthase, bacteria type: AXF14_10590.
26) 3-Oxohexadecanoyl-[acp] <=> (3R)-3-Hydroxypalmitoyl-[acyl-carrier protein]. (3R)-3-Hydroxypalmitoyl-[acyl-carrier protein] + NADP+ <=> 3-Oxohexadecanoyl-[acp] + NADPH + H+ (R04543, EC 1.1.1.100, 2.3.1.-). Catalysed by 3-oxoacyl-[acyl-carrier protein] reductase: AXF14_00990, AXF14_09290, AXF14_11680; fatty acid synthase, bacteria type: AXF14_10590.
27) (3R)-3-Hydroxypalmitoyl-[acyl-carrier protein] <=> trans-Hexadec-2-enoyl-[acp]. (3R)-3-Hydroxypalmitoyl-[acyl-carrier protein] <=> trans-Hexadec-2-enoyl-[acp] + H2O (R04544, EC 2.3.1.-). Catalysed by fatty acid synthase, bacteria type: AXF14_10590.
28) trans-Hexadec-2-enoyl-[acp] <=> Hexadecanoyl-[acp]. Hexadecanoyl-[acp] + NAD+ <=> trans-Hexadec-2-enoyl-[acp] + NADH + H+ (R04969, EC 2.3.1.-). Catalysed by fatty acid synthase, bacteria type: AXF14_10590.

Fatty acid biosynthesis, initiation (module M00082, partly present)
1) Acetyl-CoA <=> Malonyl-CoA. ATP + Acetyl-CoA + HCO3- <=> ADP + Orthophosphate + Malonyl-CoA (R00742, EC 6.4.1.2). Catalysed by acetyl-CoA/propionyl-CoA/long-chain acyl-CoA carboxylase, biotin carboxylase, biotin carboxyl carrier protein: AXF14_10580.
2) Malonyl-CoA => Malonyl-[acyl-carrier protein]. Malonyl-CoA + Acyl-carrier protein <=> CoA + Malonyl-[acyl-carrier protein] (R01626, EC 2.3.1.39, 2.3.1.-). Catalysed by [acyl-carrier-protein] S-malonyltransferase: AXF14_09770; fatty acid synthase, bacteria type: AXF14_10590.
3) From the substrate of step 1: Acetyl-CoA => Acetyl-[acyl-carrier protein]. Acetyl-CoA + Acyl-carrier protein <=> CoA + Acetyl-[acyl-carrier protein] (R01624, EC 2.3.1.-). Catalysed by fatty acid synthase, bacteria type: AXF14_10590.
4) Acetyl-[acyl-carrier protein] + Malonyl-[acyl-carrier protein] => Acetoacetyl-[acp]. Reaction R04355 (AXF14_09760, AXF14_10590), as in step 1 of module M00083.

Further reactions
- Hexadecanoic acid => Palmitoyl-CoA. ATP + Hexadecanoic acid + CoA <=> AMP + Palmitoyl-CoA + Diphosphate (R01280, EC 6.2.1.3). Catalysed by long-chain-fatty-acid---CoA ligase: AXF14_08425, AXF14_08435, AXF14_08955.
- Acyl-[acyl-carrier protein] + Malonyl-[acyl-carrier protein] => 3-Oxoacyl-[acyl-carrier protein]. Acyl-[acyl-carrier protein] + Malonyl-[acyl-carrier protein] <=> 3-Oxoacyl-[acyl-carrier protein] + CO2 + Acyl-carrier protein (R02768, EC 2.3.1.179). Catalysed by 3-oxoacyl-[acyl-carrier-protein] synthase II: AXF14_09760.
- 3-Oxoacyl-[acyl-carrier protein] <=> (3R)-3-Hydroxyacyl-[acyl-carrier protein]. (3R)-3-Hydroxyacyl-[acyl-carrier protein] + NADP+ <=> 3-Oxoacyl-[acyl-carrier protein] + NADPH + H+ (R02767, EC 1.1.1.100). Catalysed by 3-oxoacyl-[acyl-carrier protein] reductase: AXF14_00990, AXF14_09290, AXF14_11680.
- Hexadecanoyl-[acp] + Malonyl-[acyl-carrier protein] => 3-Oxostearoyl-[acp]. Hexadecanoyl-[acp] + Malonyl-[acyl-carrier protein] <=> 3-Oxostearoyl-[acp] + Acyl-carrier protein + CO2 (R07762, EC 2.3.1.179, 2.3.1.-). Catalysed by 3-oxoacyl-[acyl-carrier-protein] synthase II: AXF14_09760; fatty acid synthase, bacteria type: AXF14_10590.
- 3-Oxostearoyl-[acp] <=> (3R)-3-Hydroxyoctadecanoyl-[acyl-carrier protein]. 3-Oxostearoyl-[acp] + NADPH + H+ <=> (3R)-3-Hydroxyoctadecanoyl-[acyl-carrier protein] + NADP+ (R07763, EC 1.1.1.100, 2.3.1.-). Catalysed by 3-oxoacyl-[acyl-carrier protein] reductase: AXF14_00990, AXF14_09290, AXF14_11680; fatty acid synthase, bacteria type: AXF14_10590.
- (3R)-3-Hydroxyoctadecanoyl-[acyl-carrier protein] <=> (2E)-Octadecenoyl-[acp]. (3R)-3-Hydroxyoctadecanoyl-[acyl-carrier protein] <=> (2E)-Octadecenoyl-[acp] + H2O (R07764, EC 2.3.1.-). Catalysed by fatty acid synthase, bacteria type: AXF14_10590.
- (2E)-Octadecenoyl-[acp] <=> Octadecanoyl-[acyl-carrier protein]. (2E)-Octadecenoyl-[acp] + NADH + H+ <=> Octadecanoyl-[acyl-carrier protein] + NAD+ (R07765, EC 2.3.1.-). Catalysed by fatty acid synthase, bacteria type: AXF14_10590.
- Hexadecanoyl-[acp] => Palmitoyl-CoA. Hexadecanoyl-[acp] + CoA <=> Palmitoyl-CoA + Acyl-carrier protein (R10700, EC 2.3.1.-). Catalysed by fatty acid synthase, bacteria type: AXF14_10590.
- Long-chain fatty acid => Long-chain acyl-CoA. ATP + Long-chain fatty acid + CoA <=> AMP + Diphosphate + Long-chain acyl-CoA (R00390, EC 6.2.1.3). Catalysed by long-chain-fatty-acid---CoA ligase: AXF14_08425, AXF14_08435, AXF14_08955.
- Malonyl-CoA + Acetyl-CoA => Long-chain acyl-CoA. Acetyl-CoA + n Malonyl-CoA + n NADPH + n NADH + 2n H+ <=> Long-chain acyl-CoA + n CoA + n CO2 + n NADP+ + n NAD+ + n H2O (R12328, EC 2.3.1.-). Catalysed by fatty acid synthase, bacteria type: AXF14_10590.

Other genes on the map
- AXF14_09765: acyl carrier protein [K02078]

Modules complete in this genome
- beta-Oxidation, acyl-CoA synthesis (M00086)
- Fatty acid biosynthesis, elongation (M00083)
